Naphthalene degradation in Mycobacterium nebraskense
Subsystem of 244292.6 (emmamglass/ProbioticsAndWomensHealth), a genome-scale metabolic model of Mycobacterium nebraskense. It holds 6 reactions and 21 genes.
The model file names no subsystems; reactions are grouped by the subsystem or pathway that their identifiers have in BiGG, VMH, KEGG or MetaCyc, so a group may be only a fragment of its pathway.
Gene identifiers with a prefix, such as myo:OEM_49560, appear to be sequence matches in KEGG and can belong to other species.

- (2-Naphthyl)methanol + NAD ⇌ 2-Naphthaldehyde + NADH + H+ in the cytosol. Alcohol:Nad+ Oxidoreductase (EC 1.1.1.1), encoded by myo:OEM_49560 or bts:Btus_1061 or mit:OCO_05980 or mmal:CKJ54_12165 or gpo:GPOL_c28920 or lil:LA_0325 or mkn:MKAN_22935 or mdr:MDOR_25280 or mchi:AN480_10860 or mdx:BTO20_30845 or mdx:BTO20_12475 or msm:MSMEG_6616 or fal:FRAAL5274 or nfa:NFA_35620 or rpb:RPB_1148 or mpa:MAP_1613c or mfj:MFLOJ_41770 or mthn:4412656_03991 or myn:MyAD_16650.
- 1-Naphthalenemethanol + NAD ⇌ 1-Naphthaldehyde + NADH + H+ in the cytosol. 1-Hydroxymethylnaphthalene:Nad+ Oxidoreductase (EC 1.1.1.1), encoded by myo:OEM_49560 or bts:Btus_1061 or mit:OCO_05980 or mmal:CKJ54_12165 or gpo:GPOL_c28920 or lil:LA_0325 or mkn:MKAN_22935 or mdr:MDOR_25280 or mchi:AN480_10860 or mdx:BTO20_30845 or mdx:BTO20_12475 or msm:MSMEG_6616 or fal:FRAAL5274 or nfa:NFA_35620 or rpb:RPB_1148 or mpa:MAP_1613c or mfj:MFLOJ_41770 or mthn:4412656_03991 or myn:MyAD_16650.
- trans-O-Hydroxybenzylidenepyruvate + H2O ⇌ Salicylaldehyde + Pyruvate in the cytosol. (3E)-4-(2-hydroxyphenyl)-2-oxobut-3-enoate hydro-lyase (EC 4.1.2.45, 4.2.1.-), encoded by gbi:PG2T_05760.
- m-Cresotic acid + NADH + O2 + 2 H+ → H2O + NAD + CO2 + 4-Methylcatechol in the cytosol. Salicylate,Nadh:Oxygen Oxidoreductase (1-Hydroxylating,Decarboxylating) (EC 1.14.13.1), encoded by ngf:FRF71_11010.
- 3-Methylsalicylate + NADH + O2 + 2 H+ → H2O + NAD + CO2 + 3-Methylcatechol in the cytosol. Salicylate,Nadh:Oxygen Oxidoreductase (1-Hydroxylating,Decarboxylating) (EC 1.14.13.1), encoded by ngf:FRF71_11010.
- 4-Hydroxymethylsalicylate + NADH + O2 + 2 H+ → 4-Hydroxymethylcatechol + H2O + NAD + CO2 in the cytosol. Salicylate,Nadh:Oxygen Oxidoreductase (1-Hydroxylating,Decarboxylating) (EC 1.14.13.1), encoded by ngf:FRF71_11010.